Dimethylallyl diphosphate biosynthesis in Macleaya cordata

Class: Isoprenoid biosynthesis. Proteins placed by automatic annotation (unreviewed entries).

Other members. Genes: BVC80_9073g122 (A0A200PU06)
